A KEGG organism pathway
Organism: Yersinia entomophaga (Prokaryotes > Bacteria > Enterobacteria > Yersinia)
Derived from the reference map by orthology, which does not show that the pathway is active here.

[Reaction sequence 1]
(1) Pyruvate => (S)-2-Acetolactate. (S)-2-Acetolactate + CO2 <=> 2 Pyruvate (R00226, EC 2.2.1.6). Catalysed by acetolactate synthase I/II/III large subunit: PL78_13925, PL78_04675, PL78_07610; acetolactate synthase I/III small subunit: ilvH (PL78_13930); acetolactate synthase II small subunit: ilvM (PL78_07605).
(2) (S)-2-Acetolactate <=> 3-Hydroxy-3-methyl-2-oxobutanoic acid (R05071, EC 1.1.1.86). Catalysed by ketol-acid reductoisomerase: PL78_07580.
(3) 3-Hydroxy-3-methyl-2-oxobutanoic acid <=> (R)-2,3-Dihydroxy-3-methylbutanoate. (R)-2,3-Dihydroxy-3-methylbutanoate + NADP+ <=> 3-Hydroxy-3-methyl-2-oxobutanoic acid + NADPH + H+ (R04440, EC 1.1.1.86). Catalysed by ketol-acid reductoisomerase: PL78_07580.
- Alternative to steps 2-3: (S)-2-Acetolactate => (R)-2,3-Dihydroxy-3-methylbutanoate. (R)-2,3-Dihydroxy-3-methylbutanoate + NADP+ <=> (S)-2-Acetolactate + NADPH + H+ (R04439, EC 1.1.1.86). Catalysed by ketol-acid reductoisomerase: PL78_07580.
(4) (R)-2,3-Dihydroxy-3-methylbutanoate => 3-Methyl-2-oxobutanoic acid. (R)-2,3-Dihydroxy-3-methylbutanoate <=> 3-Methyl-2-oxobutanoic acid + H2O (R04441, EC 4.2.1.9). Catalysed by dihydroxy-acid dehydratase: PL78_07595.
(5) 3-Methyl-2-oxobutanoic acid => L-Valine. L-Valine + 2-Oxoglutarate <=> 3-Methyl-2-oxobutanoic acid + L-Glutamate (R01214, EC 2.6.1.42). Catalysed by branched-chain amino acid aminotransferase: PL78_07600.
(6) New starting compound: 2-Oxobutanoate => (S)-2-Aceto-2-hydroxybutanoate. Pyruvate + 2-Oxobutanoate <=> (S)-2-Aceto-2-hydroxybutanoate + CO2 (R08648, EC 2.2.1.6). Catalysed by acetolactate synthase I/II/III large subunit: PL78_13925, PL78_04675, PL78_07610; acetolactate synthase I/III small subunit: ilvH; acetolactate synthase II small subunit: ilvM.
(7) (S)-2-Aceto-2-hydroxybutanoate <=> (R)-3-Hydroxy-3-methyl-2-oxopentanoate (R05069, EC 1.1.1.86). Catalysed by ketol-acid reductoisomerase: PL78_07580.
(8) (R)-3-Hydroxy-3-methyl-2-oxopentanoate <=> (R)-2,3-Dihydroxy-3-methylpentanoate. (R)-2,3-Dihydroxy-3-methylpentanoate + NADP+ <=> (R)-3-Hydroxy-3-methyl-2-oxopentanoate + NADPH + H+ (R05068, EC 1.1.1.86). Catalysed by ketol-acid reductoisomerase: PL78_07580.
(9) (R)-2,3-Dihydroxy-3-methylpentanoate => (S)-3-Methyl-2-oxopentanoic acid. (R)-2,3-Dihydroxy-3-methylpentanoate <=> (S)-3-Methyl-2-oxopentanoic acid + H2O (R05070, EC 4.2.1.9). Catalysed by dihydroxy-acid dehydratase: PL78_07595.
(10) (S)-3-Methyl-2-oxopentanoic acid => L-Isoleucine. L-Isoleucine + 2-Oxoglutarate <=> (S)-3-Methyl-2-oxopentanoic acid + L-Glutamate (R02199, EC 2.6.1.42). Catalysed by branched-chain amino acid aminotransferase: PL78_07600.

[Reaction sequence 2]
(1) 3-Methyl-2-oxobutanoic acid + Acetyl-CoA => alpha-Isopropylmalate. alpha-Isopropylmalate + CoA <=> Acetyl-CoA + 3-Methyl-2-oxobutanoic acid + H2O (R01213, EC 2.3.3.13). Catalysed by 2-isopropylmalate synthase: PL78_13910.
(2) alpha-Isopropylmalate <=> (2R,3S)-3-Isopropylmalate. alpha-Isopropylmalate <=> 2-Isopropylmaleate + H2O (R03968, EC 4.2.1.33). Catalysed by 3-isopropylmalate/(R)-2-methylmalate dehydratase large subunit: PL78_13900; 3-isopropylmalate/(R)-2-methylmalate dehydratase small subunit: leuD (PL78_13895). Then: (2R,3S)-3-Isopropylmalate <=> 2-Isopropylmaleate + H2O (R04001, EC 4.2.1.33). Catalysed by 3-isopropylmalate/(R)-2-methylmalate dehydratase large subunit: PL78_13900; 3-isopropylmalate/(R)-2-methylmalate dehydratase small subunit: leuD.
(3) (2R,3S)-3-Isopropylmalate => 4-Methyl-2-oxopentanoate. (2R,3S)-3-Isopropylmalate + NAD+ <=> (2S)-2-Isopropyl-3-oxosuccinate + NADH + H+ (R04426, EC 1.1.1.85). Catalysed by 3-isopropylmalate dehydrogenase: PL78_13905. Then: 4-Methyl-2-oxopentanoate + CO2 <=> (2S)-2-Isopropyl-3-oxosuccinate (R01652). Non-enzymatic.

[Reaction sequence 3 (genes listed for only part of it)]
(1) Pyruvate => (R)-2-Methylmalate. Reaction R07399. No gene is listed for this step.
(2) (R)-2-Methylmalate => 2-Methylmaleate. (R)-2-Methylmalate <=> 2-Methylmaleate + H2O (R03896, EC 4.2.1.35). Catalysed by 3-isopropylmalate/(R)-2-methylmalate dehydratase large subunit: PL78_13900; 3-isopropylmalate/(R)-2-methylmalate dehydratase small subunit: leuD.
(3) 2-Methylmaleate => D-erythro-3-Methylmalate. 2-Methylmaleate + H2O <=> D-erythro-3-Methylmalate (R03898, EC 4.2.1.35). Catalysed by 3-isopropylmalate/(R)-2-methylmalate dehydratase large subunit: PL78_13900; 3-isopropylmalate/(R)-2-methylmalate dehydratase small subunit: leuD.
(4) D-erythro-3-Methylmalate => 2-Oxobutanoate. 2-Oxobutanoate + CO2 + NADH + H+ <=> D-erythro-3-Methylmalate + NAD+ (R00994, EC 1.1.1.85). Catalysed by 3-isopropylmalate dehydrogenase: PL78_13905.

[Further reactions]
- L-Threonine => 2-Oxobutanoate. L-Threonine <=> 2-Oxobutanoate + Ammonia (R00996, EC 4.3.1.19). Catalysed by threonine dehydratase: PL78_07590, PL78_08385, PL78_12400.
- 3-Methyl-2-oxobutanoic acid <=> L-Valine. L-Valine + Pyruvate <=> 3-Methyl-2-oxobutanoic acid + L-Alanine (R01215, EC 2.6.1.66). Catalysed by valine--pyruvate aminotransferase: avtA (PL78_12365); alanine-synthesizing transaminase: PL78_16645.
- L-Leucine <=> 4-Methyl-2-oxopentanoate. L-Leucine + 2-Oxoglutarate <=> 4-Methyl-2-oxopentanoate + L-Glutamate (R01090, EC 2.6.1.42). Catalysed by branched-chain amino acid aminotransferase: PL78_07600.

This pathway is Valine, leucine and isoleucine biosynthesis - Yersinia entomophaga.
KEGG pathway yeg00290
Class: Metabolism > Amino acid metabolism

[Modules complete in this genome]
- Valine/isoleucine biosynthesis, pyruvate => valine / 2-oxobutanoate => isoleucine (M00019)
- Isoleucine biosynthesis, threonine => 2-oxobutanoate => isoleucine (M00570)
- Leucine biosynthesis, 2-oxoisovalerate => 2-oxoisocaproate (M00432)
